L-methionine biosynthesis via de novo pathway in Prevotella koreensis

Class: Amino-acid biosynthesis. Proteins placed by automatic annotation (unreviewed entries).

Sub-pathway: L-homoserine from L-aspartate
Step 1 of 3: aspartate kinase (EC 2.7.2.4). Genes: EHV08_02395 (A0A432LHR8)
  L-aspartate + ATP = 4-phospho-L-aspartate + ADP [RHEA:23776]
Step 2 of 3: aspartate-semialdehyde dehydrogenase (EC 1.2.1.11). Genes: asd (EHV08_10245, A0A3S0PDE3)
  L-aspartate 4-semialdehyde + phosphate + NADP(+) = 4-phospho-L-aspartate + NADPH + H(+) [RHEA:24284]
